D-gluconate degradation in Drepanopeziza brunnea f. sp. 'multigermtubi' MB_m1

Class: Carbohydrate acid metabolism. Proteins placed by automatic annotation (unreviewed entries).

Member: gluconokinase (EC 2.7.1.12). Genes: MBM_05908 (K1WTW2)
  D-gluconate + ATP = 6-phospho-D-gluconate + ADP + H(+) [RHEA:19433]
